Regulon: Bv9_223060_fkap targets
Species: Beta vulgaris
Database: PlantRegMap
Method: promoter scan with the factor's binding motif, no further support

Genes with the motif in their promoter (669):
Bv1_000840_pchj, Bv1_001420_jfuq, Bv1_001430_nmiw, Bv1_001800_pxgh, Bv1_002120_hdgf, Bv1_002780_irnk, Bv1_003310_oefn, Bv1_003360_mzed, Bv1_003420_ungn, Bv1_003960_dren, Bv1_004050_rawf, Bv1_004090_exom, Bv1_005320_xngr, Bv1_005640_zdui, Bv1_007031z18, Bv1_007040_cedm, Bv1_007190_npun, Bv1_007290_jjmy, Bv1_008290_ngpi, Bv1_008300_trzc, Bv1_008730_eygk, Bv1_009010_apru, Bv1_009080_uztw, Bv1_009300_pzfz, Bv1_009530_rznm,
Bv1_009620_irrt, Bv1_010750_sghe, Bv1_010770_rsxc, Bv1_010860_axcr, Bv1_011030_pzmq, Bv1_011130_tyza, Bv1_011180_hdnk, Bv1_011760_gtwy, Bv1_011840_xsqo, Bv1_012040_sgry, Bv1_012450_wyhf, Bv1_012650_corr, Bv1_012880_gzfq, Bv1_013620_wrjg, Bv1_013630_pcat, Bv1_014060_gwsx, Bv1_014981z221, Bv1_015200_zfgz, Bv1_016110_ghsy, Bv1_016240_tjdp, Bv1_017140_fmrj, Bv1_017840_jhfd, Bv1_018280_keaa, Bv1_018570_fasa, Bv1_018730_rzfg,
Bv1_019190_icyq, Bv1_019760_htys, Bv1_020940_guem, Bv1_021990_sapz, Bv1_022961z321, Bv1_023370_wkxz, Bv2_023570_xxaq, Bv2_024750_cqqc, Bv2_025570_aetz, Bv2_026210_ifdq, Bv2_027080_zdoy, Bv2_027760_yeti, Bv2_028370_yfeg, Bv2_028610_jppd, Bv2_029290_wqtu, Bv2_029890_gxek, Bv2_030100_xyfu, Bv2_030830_qcxu, Bv2_031010_kwnt, Bv2_031280_uige, Bv2_033200_kokn, Bv2_033230_pjyu, Bv2_033270_kaqs, Bv2_033610_cqxz, Bv2_035650_mwez,
Bv2_036880_ugrg, Bv2_037310_qqwg, Bv2_037581z448, Bv2_037831z456, Bv2_038330_kifu, Bv2_038881z494, Bv2_038971z499, Bv2_039190_cqjs, Bv2_039360_yzyu, Bv2_039451z520, Bv2_039510_hywu, Bv2_039520_zsrx, Bv2_040300_xrpk, Bv2_040650_gupr, Bv2_041390_fjuq, Bv2_041690_josd, Bv2_041830_atex, Bv2_042010_hnmk, Bv2_042470_ypek, Bv2_042880_ryrq, Bv2_042930_kthj, Bv2_043100_ehwi, Bv2_044010_sooi, Bv2_044080_pkny, Bv2_044160_merq,
Bv2_045480_fsfp, Bv2_045770_fjxp, Bv2_045880_uyam, Bv2_046780_sfha, Bv2_047140_szjp, Bv2_047260_hzch, Bv2_047390_ygze, Bv2_047620_ppjr, Bv3_047980_ftmn, Bv3_048200_womc, Bv3_049060_iyqe, Bv3_049350_etjg, Bv3_049860_psyj, Bv3_050090_fieu, Bv3_050980_ewna, Bv3_051170_zqfa, Bv3_051820_nxmx, Bv3_052260_fjmo, Bv3_052550_nuer, Bv3_053320_ikwd, Bv3_053520_tywj, Bv3_054500_giht, Bv3_054700_khmh, Bv3_055160_fqdf, Bv3_055220_osmq,
Bv3_055340_mthf, Bv3_055690_iukx, Bv3_056431z711, Bv3_056820_xxmq, Bv3_056890_jcdq, Bv3_056930_sjcg, Bv3_057210_exji, Bv3_057331z727, Bv3_057450_tpmt, Bv3_057820_ywaa, Bv3_057960_gant, Bv3_058070_ijjg, Bv3_058080_fkgu, Bv3_058190_qtqx, Bv3_058420_iwoi, Bv3_058950_artk, Bv3_059020_fpqp, Bv3_061210_auoq, Bv3_061780_rsoa, Bv3_062110_yrpi, Bv3_062340_hpte, Bv3_062660_ecfo, Bv3_062680_mdnn, Bv3_062690_frhf, Bv3_062820_ctek,
Bv3_062951z805, Bv3_063490_wxuk, Bv3_063540_gqsc, Bv3_063630_symc, Bv3_064220_ycqq, Bv3_064910_jhrt, Bv3_065150_jnsm, Bv3_065590_qjnk, Bv3_065790_nxca, Bv3_066180_wzmi, Bv3_066230_iacd, Bv3_066400_kpyc, Bv3_066950_itpc, Bv3_067220_hrds, Bv3_067280_htpw, Bv3_067520_ppjj, Bv3_067720_fihx, Bv3_068000_epgt, Bv3_068030_qjki, Bv3_068310_rane, Bv3_069420_fufw, Bv3_069960_onws, Bv3_070051z911, Bv3_070290_ogqu, Bv3_070570_dtkw,
Bv4_071430_ryqi, Bv4_072490_ozoq, Bv4_072880_cksm, Bv4_073430_tehx, Bv4_074390_ourj, Bv4_074620_fono, Bv4_074690_jaxj, Bv4_075240_qfmi, Bv4_075770_qfok, Bv4_075850_dkhe, Bv4_076120_zurh, Bv4_076940_hnxk, Bv4_077040_zyrf, Bv4_077340_doya, Bv4_078010_fmeo, Bv4_079360_xhxe, Bv4_079720_pazt, Bv4_079800_yfga, Bv4_079990_duqz, Bv4_080230_iiuj, Bv4_081520_xada, Bv4_081530_kikr, Bv4_081740_iiks, Bv4_082161z984, Bv4_082200_aqse,
Bv4_082230_gqcu, Bv4_082410_mmyg, Bv4_083580_mtqi, Bv4_083801z1012, Bv4_084140_rada, Bv4_084180_ycnc, Bv4_084300_ckkx, Bv4_084810_ixjs, Bv4_085470_xxgw, Bv4_085651z1062, Bv4_086180_naik, Bv4_086860_rxfn, Bv4_086871z1090, Bv4_087290_hjiz, Bv4_087670_eqta, Bv4_087810_geuw, Bv4_088000_uyjq, Bv4_089410_cssp, Bv4_089470_tijh, Bv4_089660_esue, Bv4_089670_xkmq, Bv4_089810_apcj, Bv4_090590_xxzp, Bv4_090960_anhi, Bv4_091280_sfzp,
Bv4_091750_rown, Bv4_091940_mukq, Bv4_092370_cxsc, Bv4_092380_ytxo, Bv4_093950_xgjj, Bv4_094410_gszm, Bv4_094751z1222, Bv4_094830_yuag, Bv4_094860_amgu, Bv4_095781z1250, Bv4_095790_kscz, Bv4_095800_rgfa, Bv4_096530_ozyh, Bv4_097000_hmgm, Bv4_097270_ronh, Bv4_097280_uiny, Bv5_098320_mkhi, Bv5_098390_xymw, Bv5_098660_quxe, Bv5_098830_ywyo, Bv5_099050_ftxj, Bv5_100090_ftuu, Bv5_100150_fdeu, Bv5_100180_nyqp, Bv5_100450_ygei,
Bv5_100480_xcnx, Bv5_100710_wcar, Bv5_100900_rehy, Bv5_101220_gwan, Bv5_102380_otmn, Bv5_103550_yyso, Bv5_103671z1341, Bv5_104190_rxof, Bv5_104500_snij, Bv5_104670_kkzq, Bv5_104780_kudm, Bv5_104820_tzky, Bv5_104861z1355, Bv5_105370_ecpi, Bv5_105440_sokw, Bv5_106490_fawt, Bv5_107680_opkg, Bv5_107770_cqzs, Bv5_107981z1406, Bv5_109010_kqwg, Bv5_109950_htjp, Bv5_111000_ncra, Bv5_111110_ecah, Bv5_111471z1531, Bv5_112000_gopc,
Bv5_112130_sscq, Bv5_112231z1559, Bv5_112540_wnnc, Bv5_112730_efik, Bv5_113530_ofgq, Bv5_114650_hiep, Bv5_115000_exyn, Bv5_115361z1636, Bv5_115980_afxd, Bv5_116000_mnrq, Bv5_116420_qdug, Bv5_116510_aucf, Bv5_117740_dzme, Bv5_118420_dtwq, Bv5_119440_etcj, Bv5_119790_pora, Bv5_120190_mqku, Bv5_120460_heoq, Bv5_120530_koad, Bv5_120760_hefk, Bv5_121000_kpyy, Bv5_121710_gyfi, Bv5_122510_xuyn, Bv5_123150_tjpn, Bv5_123440_okkk,
Bv5_123460_awqj, Bv5_123770_zche, Bv5_124040_uoqy, Bv5_124610_jfkc, Bv5_125140_iyao, Bv5_125231z1727, Bv5_126050_qnfy, Bv5_126260_ftue, Bv5_126630_ehhd, Bv5_126870_gutd, Bv5_127040_gxzp, Bv5_127111z1794, Bv6_127280_dycw, Bv6_127440_daxq, Bv6_127570_zmtd, Bv6_127970_uxkw, Bv6_129240_kpax, Bv6_129840_ycng, Bv6_130640_ssnu, Bv6_131000_xxzs, Bv6_131331z1805, Bv6_131920_ekns, Bv6_132580_zkyr, Bv6_132980_satj, Bv6_133020_eaye,
Bv6_133430_gxzr, Bv6_133520_ayus, Bv6_134360_tyde, Bv6_135480_ktgm, Bv6_135920_agmc, Bv6_136420_wgyk, Bv6_137530_mjac, Bv6_137730_qkxw, Bv6_137800_eycn, Bv6_137861z1841, Bv6_137960_fwdt, Bv6_137970_zweq, Bv6_139811z1884, Bv6_140171z1893, Bv6_140291z1898, Bv6_140880_gatu, Bv6_141021z1913, Bv6_142070_xwod, Bv6_142750_smcu, Bv6_142860_hngs, Bv6_143581z2014, Bv6_143610_xptg, Bv6_143620_cnch, Bv6_143860_zgan, Bv6_144341z2056,
Bv6_145770_uodc, Bv6_146220_dffx, Bv6_146380_hypt, Bv6_146390_yezp, Bv6_147381z2154, Bv6_147740_tyxg, Bv6_147780_sxrd, Bv6_148230_nsuc, Bv6_148690_cwdk, Bv6_148700_wcrq, Bv6_149110_dpky, Bv6_149220_cxrd, Bv6_149360_grfy, Bv6_149710_pnnc, Bv6_149980_cmjg, Bv6_150580_ggaw, Bv6_151960_yixz, Bv6_153370_uiqu, Bv6_153420_epxo, Bv6_153980_hihh, Bv6_155570_rpmu, Bv6_156240_ynry, Bv6_156421z2261, Bv7_156651z2267, Bv7_156790_fwwi,
Bv7_157110_wuks, Bv7_157730_wzhn, Bv7_157990_noks, Bv7_159160_zgup, Bv7_159351z2285, Bv7_159390_suoj, Bv7_159480_mizc, Bv7_159790_ftfc, Bv7_160081z2292, Bv7_160200_gxzo, Bv7_160230_qscy, Bv7_160521z2298, Bv7_160950_yjzu, Bv7_161450_dxky, Bv7_161911z2332, Bv7_162161z2337, Bv7_162520_mfxz, Bv7_162580_ypxq, Bv7_162780_jhfn, Bv7_163200_eihj, Bv7_163600_xkui, Bv7_163670_kwhq, Bv7_163820_rrim, Bv7_163910_yxco, Bv7_164021z2400,
Bv7_164080_zgnq, Bv7_164621z2429, Bv7_165280_dtns, Bv7_165660_efzf, Bv7_166190_cmyu, Bv7_166291z2512, Bv7_166530_piim, Bv7_166740_qgxo, Bv7_166930_nrhh, Bv7_168271z2571, Bv7_169030_hqwu, Bv7_169370_ujfo, Bv7_170130_eynj, Bv7_170360_zgza, Bv7_170451z2589, Bv7_170840_xzyx, Bv7_171650_znyz, Bv7_173510_kuhu, Bv7_174450_prka, Bv7_175160_upkn, Bv7_175870_kntw, Bv7_176160_wntt, Bv7_176340_ewoc, Bv7_177360_rasf, Bv7_177361z2622,
Bv7_177620_jcem, Bv7_177920_rjka, Bv7_177970_rzyk, Bv7_177980_uzdf, Bv7_178030_xpot, Bv7_178070_ynmu, Bv7_178370_zkfo, Bv7_178410_sgjn, Bv7_179260_jgzz, Bv7_179810_aypm, Bv7_180451z2686, Bv7_180480_gezh, Bv7_180491z2688, Bv7_180560_jqcd, Bv8_181470_emae, Bv8_181570_drqn, Bv8_182450_hisu, Bv8_182630_efmo, Bv8_182670_eagm, Bv8_183040_oqud, Bv8_183100_jmyj, Bv8_183480_emcq, Bv8_183520_yieu, Bv8_183800_eqkn, Bv8_184770_ifjr,
Bv8_185110_tyjs, Bv8_185610_gffg, Bv8_185901z2735, Bv8_186491z2744, Bv8_186770_qtog, Bv8_187080_yjhw, Bv8_187140_egsw, Bv8_187910_woqj, Bv8_187920_syei, Bv8_188421z2832, Bv8_188670_muyj, Bv8_188881z2852, Bv8_189400_faqr, Bv8_189990_jkdy, Bv8_190170_mzpf, Bv8_190430_kyod, Bv8_190460_kyrm, Bv8_190620_hfmn, Bv8_191000_nnca, Bv8_191290_cxdf, Bv8_191400_nexe, Bv8_192460_rjtm, Bv8_192840_jnth, Bv8_193760_nohh, Bv8_193790_xrnh,
Bv8_194010_psrm, Bv8_194060_eeyd, Bv8_194660_opxa, Bv8_194880_magc, Bv8_195030_xfag, Bv8_195300_puof, Bv8_195330_sorc, Bv8_195340_ndws, Bv8_195341z2935, Bv8_195560_jcjh, Bv8_196130_qeeq, Bv8_196700_qeau, Bv8_197710_arcc, Bv8_198540_yocn, Bv8_198570_hrmf, Bv8_198730_khqq, Bv8_199160_uneq, Bv8_199380_cudx, Bv8_199470_qmpw, Bv8_199610_iiri, Bv8_199760_djrd, Bv8_200030_pkyf, Bv8_200350_akki, Bv8_200750_cpfn, Bv8_201171z2984,
Bv8_201710_zryc, Bv8_201810_qdzz, Bv8_202150_rqoa, Bv9_202240_kagj, Bv9_202320_aiyj, Bv9_203440_sggq, Bv9_204740_wqnk, Bv9_204751z3031, Bv9_205990_josr, Bv9_206700_sciy, Bv9_206810_xzhg, Bv9_207150_qsws, Bv9_207161z3093, Bv9_207161z3094, Bv9_207490_catw, Bv9_207581z3117, Bv9_207620_smtw, Bv9_207740_geco, Bv9_207780_srxh, Bv9_207840_wmqz, Bv9_208330_atca, Bv9_208750_cwhf, Bv9_209230_cxpu, Bv9_210101z3222, Bv9_211290_chfe,
Bv9_211410_kzca, Bv9_211811z3265, Bv9_211850_dgqj, Bv9_212401z3276, Bv9_212410_emws, Bv9_212900_yrsd, Bv9_213230_caoj, Bv9_214200_rtru, Bv9_214590_sria, Bv9_214770_yxcg, Bv9_215060_ajar, Bv9_215430_usps, Bv9_215920_khns, Bv9_216180_hmri, Bv9_216860_tmjz, Bv9_216920_hwem, Bv9_217930_tufz, Bv9_218020_yahr, Bv9_218440_qnyp, Bv9_218530_cphe, Bv9_219230_nsuf, Bv9_219400_jqpq, Bv9_219510_hdyh, Bv9_220020_qfpj, Bv9_220520_simc,
Bv9_221250_jhjr, Bv9_221460_zwrp, Bv9_223010_tskw, Bv9_223190_cppa, Bv9_224700_trzx, Bv9_224730_wkzj, Bv9_224901z3345, Bv9_226001z3376, Bv9_226091z3380, Bv_000260_qxfh, Bv_000901z23, Bv_001220_icqt, Bv_001550_hzdz, Bv_001851z52, Bv_002070_optq, Bv_002071z66, Bv_002300_nxcc, Bv_002600_mhch, Bv_003070_zitj, Bv_003300_iwmx, Bv_003450_iwad, Bv_003791z122, Bv_004260_grqa, Bv_004271z138, Bv_004381z144,
Bv_004550_dzif, Bv_004630_emyw, Bv_005340_fsgj, Bv_005511z168, Bv_005610_wgew, Bv_005780_wsmc, Bv_005781z175, Bv_005800_ppiw, Bv_005911z182, Bv_006010_ajds, Bv_006800_uesk, Bv_007210_orig, Bv_007330_uham, Bv_007930_mwxe, Bv_008060_ujgo, Bv_008171z252, Bv_008730_qony, Bv_008750_yymr, Bv_009130_ikhh, Bv_009170_wryi, Bv_009600_zhrh, Bv_009840_edud, Bv_009960_hmkz, Bv_010230_dhga, Bv_010560_secy,
Bv_010721z328, Bv_011680_xzig, Bv_012080_sqjh, Bv_012720_jksw, Bv_012731z395, Bv_012970_tpju, Bv_013120_egdr, Bv_013140_rqgk, Bv_013240_gpfq, Bv_013441z422, Bv_014720_pzck, Bv_014900_sppk, Bv_015580_efrj, Bv_015760_irkm, Bv_015940_jrzz, Bv_016591z619, Bv_017371z760, Bv_018620_gnsh, Bv_019140_erou, Bv_019441z1164, Bv_019521z1199, Bv_020171z1320, Bv_020910_deuq, Bv_020951z1440, Bv_020961z1444,
Bv_022020_kkdk, Bv_022241z1691, Bv_022571z1753, Bv_023091z1860, Bv_023721z2006, Bv_024351z2093, Bv_024571z2138, Bv_026031z2453, Bv_026320_rogq, Bv_027311z2736, Bv_027660_dfms, Bv_028101z2912, Bv_028680_ketm, Bv_028961z3123, Bv_030860_twoc, Bv_030861z3653, Bv_030971z3685, Bv_031711z3882, Bv_031791z3907, Bv_031861z3929, Bv_032011z3949, Bv_033261z4401, Bv_033391z4445, Bv_033531z4487, Bv_034871z4899,
Bv_036001z5352, Bv_037021z5779, Bv_037331z5905, Bv_037491z6004, Bv_038811z6577, Bv_038851z6591, Bv_039291z6797, Bv_039661z7002, Bv_039930_snek, Bv_040391z7379, Bv_040490_jkqa, Bv_041251z7823, Bv_041421z7924, Bv_041611z8037, Bv_042471z8695, Bv_042551z8775, Bv_042661z8869, Bv_042691z8888, Bv_042871z9031
